Protoheme biosynthesis in Trichoderma simmonsii

Class: Porphyrin-containing compound metabolism. Proteins placed by automatic annotation (unreviewed entries).

Sub-pathway: protoheme from protoporphyrin-IX
Step 1 of 1: protoporphyrin ferrochelatase (EC 4.98.1.1). Genes: H0G86_001317 (A0A8G0L4F3)
  heme b + 2 H(+) = protoporphyrin IX + Fe(2+) [RHEA:22584]
